Organism: Cenchrus purpureus
Source: MapMan bin assignment (PLAZA 5.0)

Galacturonokinase (2):
GWHGAORA021521 GWHGAORA063007

MapMan bin: Carbohydrate metabolism > nucleotide sugar biosynthesis > UDP-D-galacturonic acid biosynthesis > salvage biosynthesis
Identifier: 3.13.4.2
Parent bin: Carbohydrate metabolism > nucleotide sugar biosynthesis > UDP-D-galacturonic acid biosynthesis
Child terms with annotated genes: Carbohydrate metabolism > nucleotide sugar biosynthesis > UDP-D-galacturonic acid biosynthesis > salvage biosynthesis > galacturonokinase (2)
